A KEGG organism pathway
Organism: Clostridium cf. saccharolyticum K10 (Prokaryotes > Bacteria > Clostridia > Lacrimispora)
Derived from the reference map by orthology, which does not show that the pathway is active here.

Reactions:
  Hexanoyl-CoA => trans-Hex-2-enoyl-CoA. Hexanoyl-CoA + FAD <=> trans-Hex-2-enoyl-CoA + FADH2 (R04751, EC 1.3.8.1). Catalysed by butyryl-CoA dehydrogenase: CLS_36820.
  Butanoyl-CoA => Crotonoyl-CoA. Butanoyl-CoA + FAD <=> FADH2 + Crotonoyl-CoA (R01175, EC 1.3.8.1). Catalysed by butyryl-CoA dehydrogenase: CLS_36820.
  Hexadecanoic acid <=> Palmitoyl-CoA. ATP + Hexadecanoic acid + CoA <=> AMP + Palmitoyl-CoA + Diphosphate (R01280, EC 6.2.1.3). Catalysed by long-chain-fatty-acid---CoA ligase: CLS_25700.

Name of this pathway: Fatty acid degradation - Clostridium cf. saccharolyticum K10
KEGG pathway cso00071
Class: Metabolism > Lipid metabolism

Modules complete in this genome:
  beta-Oxidation, acyl-CoA synthesis (M00086)
